Nitrate reduction (assimilation) in Aquirhabdus parva

Class: Nitrogen metabolism. Proteins placed by automatic annotation (unreviewed entries).

Other members. Genes: HYN46_08750 (A0A345P6L0)
